Arginine and proline metabolism in Lactobacillus oris PB013 T2 3
Subsystem of AGORA2 Lactobacillus oris PB013 T2 3, a genome-scale metabolic model of Lactobacillus oris PB013 T2 3, version 2.01. It holds 18 reactions and 26 genes.
Reactions are grouped by the subsystem they have in other AGORA2 strains.

- 1-Pyrroline-4-hydroxy-2-carboxylate + H2O + H+ ⇌ 2,5-Dioxopentanoate + Ammonium in the cytoplasm. 1-Pyrroline-4-hydroxy-2-carboxylate aminohydrolase (decyclizing) (EC 3.5.4.22), encoded by HMPREF9265_RS03405.
- 5-Aminopentanoate + Lipoate ⇌ dihydrolipoate + H+ + D-proline in the cytoplasm. 5-Aminopentanoate:lipoate oxidoreductase (cyclizing) (EC 1.4.1.12, 1.21.4.1), encoded by HMPREF9265_RS08025 or HMPREF9265_RS08030 or HMPREF9265_RS08015 or HMPREF9265_RS08040 or HMPREF9265_RS08020 or HMPREF9265_RS08020 or HMPREF9265_RS08015 or HMPREF9265_RS08040.
- L-proline ⇌ D-proline in the cytoplasm. proline racemase (EC 5.1.1.4), encoded by HMPREF9265_RS08010 or WP_003714017.1.
- 5-Deoxyadenosine + H2O → 5-deoxyribose + Adenine in the cytoplasm. 5-deoxyadenosine nuclosidase, no gene assigned.
- N(2)-acetyl-L-ornithine + Carbamoyl phosphate → N-Acetyl-L-citrulline + phosphate in the cytoplasm. N-acetylornithine carbamoyltransferase (EC 2.1.3.9), encoded by WP_003714594.1 or HMPREF9265_RS09675.
- 4-Guanidinobutanamide + H2O → 4-Guanidinobutanoate + Ammonium in the cytoplasm. amidase (EC 3.5.1.4), encoded by HMPREF9265_RS00005.
- 4-Aminobutanoate + L-arginine ⇌ 4-Guanidinobutanoate + Ornithine in the cytoplasm. L-Arginine:glycine amidinotransferase, encoded by HMPREF9265_RS09685.
- N(2)-acetyl-L-ornithine + L-glutamate ⇌ N-acetyl-L-glutamate(2-) + Ornithine in the cytoplasm. ornithine transacetylase (EC 2.3.1.35), encoded by 908339.3.1128_17.peg or 908339.3.1396_17.peg or 908339.3.1420_17.peg.
- H2O + 2-Phenylacetamide → Ammonium + phenylacetate in the cytoplasm. amidase (EC 3.5.1.4), encoded by HMPREF9265_RS00005.
- Acetamide + H2O → Acetate + Ammonium in the cytoplasm. amidase (EC 3.5.1.4), encoded by HMPREF9265_RS00005.
- Acrylamide + H2O → acrylate + Ammonium in the cytoplasm. amidase (EC 3.5.1.4), encoded by HMPREF9265_RS00005.
- creatinine + H2O + H+ ⇌ N-Methylhydantoin + Ammonium in the cytoplasm. Creatinine iminohydrolase, encoded by HMPREF9265_RS03415 or HMPREF9265_RS08930.
- 2-Oxoglutarate + erythro-4-hydroxy-L-glutamate(1-) → 4-hydroxy-2-oxoglutarate(2-) + L-glutamate in the cytoplasm. L-Erythro-4-Hydroxyglutamate:2-Oxoglutarate Aminotransferase (EC 2.6.1.1), encoded by HMPREF9265_RS00310 or WP_003715500.1 or WP_003711472.1 or HMPREF9265_RS01210.
- gamma-glutamyl-gamma-butyraldehyde + H2O + NADP+ ⇌ gamma-glutamyl-gamma aminobutyric acid + 2 H+ + NADPH in the cytoplasm. gamma-glutamyl-gamma aminobutyric acid dehydrogenase (EC 1.2.1.-), encoded by HMPREF9265_RS08965 or WP_003714295.1.
- gamma-glutamyl-gamma-butyraldehyde + H2O + NAD+ ⇌ gamma-glutamyl-gamma aminobutyric acid + 2 H+ + NADH in the cytoplasm. Gamma-glutamyl-gamma aminobutyric acid dehydrogenase, NAD (EC 1.2.1.-), encoded by WP_003714295.1 or HMPREF9265_RS08965.
- 5-Methylthioadenosine + H2O → 5-Methylthio-D-ribose + Adenine in the cytoplasm. methylthioadenosine nucleosidase (EC 3.2.2.16), encoded by HMPREF9265_RS04675 and HMPREF9265_RS04675.
- NADP+ + L-proline ⇌ 1-Pyrroline-5-carboxylate + 2 H+ + NADPH in the cytoplasm. L-ProlineNADP+ 5-oxidoreductase (EC 1.5.1.2), encoded by WP_003715945.1 or HMPREF9265_RS05480.
- NAD+ + L-proline → 1-Pyrroline-5-carboxylate + 2 H+ + NADH in the cytoplasm. L-ProlineNAD+ 5-Oxidoreductase (EC 1.5.1.2, 1.5.99.8), encoded by HMPREF9265_RS05480 or WP_003715945.1.

Genes: HMPREF9265_RS03405, HMPREF9265_RS08025, HMPREF9265_RS08030, HMPREF9265_RS08015, HMPREF9265_RS08040, HMPREF9265_RS08020, WP_003714594.1, HMPREF9265_RS09675, HMPREF9265_RS00005, HMPREF9265_RS09685, HMPREF9265_RS03415, HMPREF9265_RS08930, HMPREF9265_RS00310, WP_003715500.1, WP_003711472.1, HMPREF9265_RS01210, HMPREF9265_RS08965, WP_003714295.1, HMPREF9265_RS04675, 908339.3.1128_17.peg, 908339.3.1396_17.peg, 908339.3.1420_17.peg, WP_003715945.1, HMPREF9265_RS05480, HMPREF9265_RS08010, WP_003714017.1